(S)-3-hydroxy-3-methylglutaryl-CoA degradation in Peromyscus maniculatus bairdii

Class: Metabolic intermediate metabolism. Proteins placed by automatic annotation (unreviewed entries).

Sub-pathway: acetoacetate from (S)-3-hydroxy-3-methylglutaryl-CoA
Step 1 of 1: hydroxymethylglutaryl-CoA lyase (EC 4.1.3.4). Genes: Hmgcll1 (A0A6I9KZ71), Hmgcl (A0A6I9LBQ2)
  (3S)-3-hydroxy-3-methylglutaryl-CoA = acetoacetate + acetyl-CoA [RHEA:24404]
